A KEGG organism pathway
Organism: Arachidicoccus terrestris (Prokaryotes > Bacteria > Bacteroidota > Arachidicoccus)
Derived from the reference map by orthology, which does not show that the pathway is active here.

Reactions:
  Succinate + Quinone => Fumarate + Hydroquinone. Quinone + Succinate <=> Hydroquinone + Fumarate (R02164, EC 1.3.5.1). Catalysed by succinate dehydrogenase flavoprotein subunit: K9M52_17425; succinate dehydrogenase iron-sulfur subunit: K9M52_17430; succinate dehydrogenase cytochrome b subunit: K9M52_17420.
  Ubiquinone + NADH + H+ => Ubiquinol + NAD+. Ubiquinone + NADH + H+ + 4 H+ <=> Ubiquinol + NAD+ + 4 H+ (R11945, EC 7.1.1.2). Catalysed by NADH-quinone oxidoreductase subunit A: K9M52_09360; NADH-quinone oxidoreductase subunit B: K9M52_10080; NADH-quinone oxidoreductase subunit C: K9M52_10085; NADH-quinone oxidoreductase subunit D: K9M52_10095; NADH-quinone oxidoreductase subunit E: K9M52_10100; NADH-quinone oxidoreductase subunit F: nuoF (K9M52_10110); NADH-quinone oxidoreductase subunit G: K9M52_10115; NADH-quinone oxidoreductase subunit H: nuoH (K9M52_10120); NADH-quinone oxidoreductase subunit I: nuoI (K9M52_10125); NADH-quinone oxidoreductase subunit J: K9M52_10130; NADH-quinone oxidoreductase subunit K: nuoK (K9M52_10135); NADH-quinone oxidoreductase subunit L: nuoL (K9M52_10140); NADH-quinone oxidoreductase subunit M: K9M52_10145; NADH-quinone oxidoreductase subunit N: K9M52_10150.

Other genes on the map:
  K9M52_02385: NAD(P)/FAD-dependent oxidoreductase [K03885; EC 1.6.5.9]
  K9M52_14655: NAD(P)/FAD-dependent oxidoreductase [K03885; EC 1.6.5.9]
  K9M52_18215: NAD(P)/FAD-dependent oxidoreductase [K03885; EC 1.6.5.9]
  cyoE (K9M52_10430): heme o synthase [K02257; EC 2.5.1.141]
  K9M52_10445: cytochrome C oxidase subunit IV family protein [K02277; EC 7.1.1.9]
  K9M52_10435: cytochrome c oxidase subunit 3 [K02276; EC 7.1.1.9]
  K9M52_10440: cytochrome c oxidase subunit 3 [K02276; EC 7.1.1.9]
  K9M52_10425: cbb3-type cytochrome c oxidase subunit I [K02274; EC 7.1.1.9]
  K9M52_10420: cytochrome c oxidase subunit II [K02275; EC 7.1.1.9]
  K9M52_08415: COX15/CtaA family protein [K02259; EC 1.17.99.9]
  K9M52_17160: cbb3-type cytochrome c oxidase subunit I [K00404; EC 7.1.1.9]
  K9M52_17155: cytochrome c [K00405]
  K9M52_16545: cytochrome ubiquinol oxidase subunit I [K00425; EC 7.1.1.7]
  K9M52_16540: cytochrome d ubiquinol oxidase subunit II [K00426; EC 7.1.1.7]
  K9M52_05480: c-type cytochrome [K08738]
  atpA (K9M52_05410): F0F1 ATP synthase subunit alpha [K02111; EC 7.1.2.2, 7.2.2.1]
  atpD (K9M52_13950): F0F1 ATP synthase subunit beta [K02112; EC 7.1.2.2, 7.2.2.1]
  atpG (K9M52_14205): ATP synthase F1 subunit gamma [K02115]
  atpH (K9M52_05415): ATP synthase F1 subunit delta [K02113]
  atpC (K9M52_13955): ATP synthase F1 subunit epsilon [K02114]
  atpB (K9M52_05430): F0F1 ATP synthase subunit A [K02108]
  K9M52_05420: F0F1 ATP synthase subunit B [K02109]
  atpE (K9M52_05425): ATP synthase F0 subunit C [K02110]
  K9M52_04495: inorganic diphosphatase [K01507; EC 3.6.1.1]
  ppk1 (K9M52_03520): polyphosphate kinase 1 [K00937; EC 2.7.4.1]
  ppk1 (K9M52_13475): polyphosphate kinase 1 [K00937; EC 2.7.4.1]

The pathway described above: Oxidative phosphorylation - Arachidicoccus terrestris
KEGG pathway atee00190
Class: Metabolism > Energy metabolism

Modules complete in this genome:
  NADH:quinone oxidoreductase, prokaryotes (M00144)
  Cytochrome c oxidase, prokaryotes (M00155)
  F-type ATPase, prokaryotes and chloroplasts (M00157)
